IMP biosynthesis via salvage pathway in Bartonella tamiae Th239

Class: Purine metabolism. Proteins placed by automatic annotation (unreviewed entries).

Sub-pathway: IMP from hypoxanthine
Step 1 of 1: hypoxanthine phosphoribosyltransferase (EC 2.4.2.8). Genes: ME5_00192 (J1K223)
  IMP + diphosphate = hypoxanthine + 5-phospho-alpha-D-ribose 1-diphosphate [RHEA:17973]
  GMP + diphosphate = guanine + 5-phospho-alpha-D-ribose 1-diphosphate [RHEA:25424]
